Aminoacyl-tRNA synthetases in Metamycoplasma hominis ATCC 23114

Genome GCF_000085865.1 (Mycoplasmota); 22 of 26 orthologous groups present.

- AlaS, Alanyl-tRNA synthetase (COG0013; EC 6.1.1.7): MHO_RS05265 (WP_012855408.1, 887 aa)
- AsnS, Aspartyl/asparaginyl-tRNA synthetase (COG0017; EC 6.1.1.22): MHO_RS02505 (WP_012855723.1, 448 aa)
- ArgS, Arginyl-tRNA synthetase (COG0018; EC 6.1.1.19): MHO_RS00330 (WP_049780777.1, 541 aa)
- AspS, Aspartyl-tRNA synthetase (COG0173; EC 6.1.1.12): MHO_RS05370 (WP_258456694.1, 561 aa)
- CysS, Cysteinyl-tRNA synthetase (COG0215; EC 6.1.1.16): MHO_RS00335 (WP_012855338.1, 401 aa)
- GatA, Asp-tRNAAsn/Glu-tRNAGln amidotransferase A subunit or related amidase (COG0154; EC 6.3.5.7): MHO_RS00245 (WP_012855321.1, 442 aa)
- GatB, Asp-tRNAAsn/Glu-tRNAGln amidotransferase B subunit (COG0064): MHO_RS00250 (WP_012855322.1, 473 aa)
- GatC, Asp-tRNAAsn/Glu-tRNAGln amidotransferase C subunit (COG0721): MHO_RS00240 (WP_012855320.1, 100 aa)
- GRS1, Glycyl-tRNA synthetase (COG0423; EC 6.1.1.14): MHO_RS05420 (WP_012855494.1, 458 aa)
- HisS, Histidyl-tRNA synthetase (COG0124; EC 6.1.1.21): MHO_RS01065 (WP_012855464.1, 425 aa)
- IleS, Isoleucyl-tRNA synthetase (COG0060; EC 6.1.1.5): MHO_RS05510 (WP_012855581.1, 888 aa)
- LeuS, Leucyl-tRNA synthetase (COG0495; EC 6.1.1.4): MHO_RS01725 (WP_012855582.1, 805 aa)
- LysU, Lysyl-tRNA synthetase (class II) (COG1190; EC 6.1.1.6): MHO_RS02260 (WP_012855678.1, 488 aa)
- MetG, Methionyl-tRNA synthetase (COG0143; EC 6.1.1.10): MHO_RS00750 (WP_012855414.1, 521 aa)
- PheS, Phenylalanyl-tRNA synthetase alpha subunit (COG0016; EC 6.1.1.20): MHO_RS00650 (WP_012855394.1, 313 aa)
- PheT, Phenylalanyl-tRNA synthetase beta subunit (COG0072; EC 6.1.1.20): MHO_RS00655 (WP_012855395.1, 724 aa)
- ProS, Prolyl-tRNA synthetase (COG0442; EC 6.1.1.15): MHO_RS02340 (WP_012855690.1, 477 aa)
- SerS, Seryl-tRNA synthetase (COG0172; EC 6.1.1.11): MHO_RS02355 (WP_012855693.1, 421 aa)
- TrpS, Tryptophanyl-tRNA synthetase (COG0180; EC 6.1.1.2): MHO_RS00590 (WP_012855383.1, 333 aa)
- TyrS, Tyrosyl-tRNA synthetase (COG0162; EC 6.1.1.1): MHO_RS05495 (WP_012855538.1, 411 aa)
- ThrS, Threonyl-tRNA synthetase (COG0441; EC 6.1.1.3): MHO_RS00585 (WP_012855382.1, 579 aa)
- ValS, Valyl-tRNA synthetase (COG0525; EC 6.1.1.9): MHO_RS05140 (WP_232500349.1, 1615 aa)
Not found in this genome: GlyS (COG0751), GlyQ (COG0752), LysS (COG1384), SepRS (COG2024)
